L-methionine biosynthesis via salvage pathway in Leptospira congkakensis

Class: Amino-acid biosynthesis. Proteins placed by automatic annotation (unreviewed entries).

Sub-pathway: L-methionine from S-methyl-5-thio-alpha-D-ribose 1-phosphate
Step 1 of 6: S-methyl-5-thioribose-1-phosphate isomerase (EC 5.3.1.23). Genes: mtnA (EHQ69_08730, A0A4Z1A877)
  5-(methylsulfanyl)-alpha-D-ribose 1-phosphate = 5-(methylsulfanyl)-D-ribulose 1-phosphate [RHEA:19989]
Step 2 of 6: methylthioribulose 1-phosphate dehydratase (EC 4.2.1.109). Genes: mtnB (EHQ69_02120, A0A4Z1A9E8)
  5-(methylsulfanyl)-D-ribulose 1-phosphate = 5-methylsulfanyl-2,3-dioxopentyl phosphate + H2O [RHEA:15549]
Step 3 of 6: acireductone synthase (EC 3.1.3.77). Genes: mtnC (EHQ69_08580, A0A4Z1A845)
  5-methylsulfanyl-2,3-dioxopentyl phosphate + H2O = 1,2-dihydroxy-5-(methylsulfanyl)pent-1-en-3-one + phosphate [RHEA:21700]
Step 5 of 6: acireductone dioxygenase (Ni(2+)-requiring) (EC 1.13.11.53); acireductone dioxygenase (Fe(2+)-requiring) (EC 1.13.11.54). Genes: mtnD (EHQ69_13460, A0A4Z1AMR4)
  1,2-dihydroxy-5-(methylsulfanyl)pent-1-en-3-one + O2 = 3-(methylsulfanyl)propanoate + CO + formate + 2 H(+) [RHEA:14161]
  1,2-dihydroxy-5-(methylsulfanyl)pent-1-en-3-one + O2 = 4-methylsulfanyl-2-oxobutanoate + formate + 2 H(+) [RHEA:24504]
